# amino acid metabolism > synthesis > glutamate family > arginine > ornithine carbamoyltransferase;amino acid metabolism > synthesis > glutamate family > arginine

Organism: Chlamydomonas reinhardtii
Source: MapMan bin assignment (MapMan 3, JGI v5.5)

Genes assigned to this bin (1):
- CHLRE_12g489700v5 (uncharacterized protein)

Parent bin: amino acid metabolism > synthesis > glutamate family > arginine > ornithine carbamoyltransferase;amino acid metabolism > synthesis > glutamate family
